AGORA2 Clostridium beijerinckii G117: Nitrogen metabolism
Organism: Clostridium beijerinckii G117
3 reactions and 12 genes.

1. Ferredoxin--nitrite reductase, irreversible
   6 Reduced ferredoxin + 4 H+ + 2 Nitrite -> 6 Oxidized ferredoxin + 4 H2O + 2 Ammonium  (cytosol)
   Genes: 1200349.3.2039.peg

2. NADH:hydroxylamine oxidoreductase
   H2O + NAD+ + Ammonium <-> 2 H+ + Hydroxylamine + NADH  (cytosol)
   Genes: WP_017211460.1 or WP_017211748.1 or WP_017209206.1 or A599_RS0116295 or A599_RS0102710 or A599_RS0117910

3. Nitrogenase, EC 1.19.6.1
   16 ATP + 8 Reduced ferredoxin + 16 H2O + 2 Nitrogen -> 16 ADP + 8 Oxidized ferredoxin + 2 Hydrogen + 12 H+ + 4 Ammonium + 16 phosphate  (cytosol)
   Genes: (A599_RS0122175 or A599_RS0124540) or A599_RS0124535 or (A599_RS0124555 or A599_RS0122215)

Genes: 1200349.3.2039.peg, WP_017211460.1, WP_017211748.1, WP_017209206.1, A599_RS0116295, A599_RS0102710, A599_RS0117910, A599_RS0122175, A599_RS0124540, A599_RS0124535, A599_RS0124555, A599_RS0122215